Organism: Avicennia marina
Source: MapMan bin assignment (PLAZA 5.0)

Genes assigned to this bin (4):
MSTRG.13013, MSTRG.18801, MSTRG.20132, MSTRG.4273

MapMan bin: Cytoskeleton organisation > microtubular network > Kinesin microtubule-based motor protein activities > motor protein (Kinesin-12)
Identifier: 20.1.3.10
Parent bin: Cytoskeleton organisation > microtubular network > Kinesin microtubule-based motor protein activities
